# Cupriavidus metallidurans Ni-2

Carbohydrate-active enzymes of this genome, by CAZy family (locus or protein name [GenBank protein]).
Taxonomy ID: 119219
Lineage: cellular organisms; Bacteria; Pseudomonadati; Pseudomonadota; Betaproteobacteria; Burkholderiales; Burkholderiaceae; Cupriavidus
Glycoside Hydrolases (GH) in 27 proteins; GlycosylTransferases (GT) in 54 proteins; Carbohydrate Esterases (CE) in 3 proteins; Carbohydrate-Binding Modules (CBM) in 6 proteins

GH2 (1): C3Z06_18245 [AVA35359.1]
GH3 (2): C3Z06_24630 [AVA36485.1]; C3Z06_15950 [AVA34954.1]
GH8 (1): C3Z06_23875 [AVA36350.1]
GH15 (1): C3Z06_02090 [AVA32506.1]
GH19 (1): C3Z06_14065 [AVA34627.1]
GH23 (6): C3Z06_25165 [AVA37907.1]; C3Z06_00875 [AVA32286.1]; C3Z06_01975 [AVA32485.1]; C3Z06_04870 [AVA33018.1]; C3Z06_26020 [AVA36735.1]; C3Z06_27620 [AVA37033.1]
GH23+CBM50 (1): C3Z06_23480 [AVA36278.1]
GH24 (1): C3Z06_06900 [AVA33379.1]
GH73 (1): C3Z06_19410 (FlgJ) [AVA35563.1]
GH102 (1): C3Z06_27995 [AVA37099.1]
GH103 (1): C3Z06_04050 (MltB) [AVA37610.1]
GH104 (1): C3Z06_04920 [AVA33028.1]
GH114 (1): C3Z06_28255 [AVA37147.1]
GH166+CE21 (1): C3Z06_15215 [AVA34819.1]
GH186 (2): C3Z06_09990 (MdoG) [AVA37690.1]; C3Z06_15945 (MdoG) [AVA34953.1]
GH193 (1): C3Z06_07520 [AVA33491.1]
GH195 (1): C3Z06_08385 (fragment) [AVA33654.1]
GHnc (3): C3Z06_24290 [AVA36427.1]; C3Z06_32085 [AVA38246.1]; C3Z06_21680 (MltG) [AVA35959.1]
GT1 (1): C3Z06_25555 [AVA36652.1]
GT2 (15): C3Z06_12900 [AVA34427.1]; C3Z06_08740 [AVA33711.1]; C3Z06_09080 [AVA37678.1]; C3Z06_15135 [AVA34805.1]; C3Z06_08775 [AVA33715.1]; C3Z06_13955 [AVA34608.1]; C3Z06_04165 [AVA37611.1]; C3Z06_20915 [AVA35821.1]; C3Z06_09985 [AVA33903.1]; C3Z06_03605 [AVA32781.1]; C3Z06_23900 [AVA36355.1]; C3Z06_17310 [AVA35189.1]; C3Z06_26195 [AVA36766.1]; C3Z06_21225 [AVA35872.1]; C3Z06_13525 [AVA34527.1]
GT4 (9): C3Z06_04160 [AVA32886.1]; C3Z06_26175 [AVA36762.1]; C3Z06_26135 [AVA36754.1]; C3Z06_05245 [AVA33085.1]; C3Z06_26145 [AVA36756.1]; C3Z06_26125 [AVA36752.1]; C3Z06_15190 [AVA34815.1]; C3Z06_18310 [AVA35369.1]; C3Z06_18325 [AVA35371.1]
GT9 (3): C3Z06_02775 (WaaF) [AVA32628.1]; C3Z06_26115 (WaaC) [AVA36750.1]; C3Z06_23740 (WaaC) [AVA37889.1]
GT19 (1): C3Z06_07835 [AVA33549.1]
GT20 (1): C3Z06_02095 (OtsA) [AVA32507.1]
GT21 (1): C3Z06_29420 [AVA37349.1]
GT28 (1): C3Z06_27775 (MurG) [AVA37063.1]
GT30 (1): C3Z06_26110 [AVA36749.1]
GT41 (2): C3Z06_20655 [AVA35784.1]; C3Z06_14780 [AVA37753.1]
GT51 (7): C3Z06_27400 (MtgA) [AVA37935.1]; C3Z06_03110 [AVA32691.1]; C3Z06_10380 [AVA33977.1]; C3Z06_30125 (PbpC) [AVA37479.1]; C3Z06_15965 [AVA34957.1]; C3Z06_28795 [AVA37243.1]; C3Z06_23265 [AVA36241.1]
GT83 (7): C3Z06_09070 [AVA33758.1]; C3Z06_12935 [AVA34432.1]; C3Z06_08730 [AVA33709.1]; C3Z06_20830 [AVA35812.1]; C3Z06_13510 [AVA34524.1]; C3Z06_12910 [AVA34429.1]; C3Z06_10335 [AVA33968.1]
GT104 (1): C3Z06_24620 (EarP) [AVA36483.1]
GT119 (2): C3Z06_27780 (FtsW) [AVA37064.1]; C3Z06_00260 [AVA32167.1]
GT121 (2): C3Z06_26100 [AVA36747.1]; C3Z06_02705 [AVA32615.1]
CE4 (1): C3Z06_05135 (PuuE) [AVA33064.1]
CE11 (1): C3Z06_27740 [AVA37056.1]
CBM50 (5): C3Z06_05305 [AVA33096.1]; C3Z06_30315 [AVA37512.1]; C3Z06_15175 [AVA34812.1]; C3Z06_23045 [AVA36207.1]; C3Z06_05905 [AVA33206.1]